# ABC transporters - Sphingorhabdus lacus
KEGG pathway slaa02010
Organism: Sphingorhabdus lacus (Prokaryotes > Bacteria > Alphaproteobacteria > Sphingorhabdus)
Derived from the reference map by orthology, which does not show that the pathway is active here.
Only part of this genome's gene assignments is listed here.
Class: Environmental Information Processing > Membrane transport

[Interactions and regulation (reference wiring, genes placed by orthology)]
Orthophosphate is linked to the complex of EUU25_15820 [pstB] + pstA + pstC (relation type not given).
Spermidine/Putrescine is linked to EUU25_07395 [potA] (relation type not given).
Lipopolysaccharide is linked to the complex of lptB + lptG + lptF (relation type not given).
Heme is linked to ccmA (relation type not given).
Fe(III)dicitrate is linked to EUU25_01110 [fecE] (relation type not given).

[Genes]
EUU25_15820: phosphate ABC transporter ATP-binding protein [K02036; EC 7.3.2.1]
pstC (EUU25_15830): phosphate transport system permease protein [K02037]
pstA (EUU25_15825): phosphate transport system permease protein [K02038]
ccmA (EUU25_03175): heme ABC exporter ATP-binding protein CcmA [K02193; EC 7.6.2.5]
lptB (EUU25_11615): LPS export ABC transporter ATP-binding protein [K06861; EC 7.5.2.5]
lptF (EUU25_15465): lipopolysaccharide export system permease protein [K07091]
ftsE (EUU25_14290): cell division transport system ATP-binding protein [K09812]
EUU25_07395: ABC transporter ATP-binding protein [K11072; EC 7.6.2.11]
lptG (EUU25_15470): lipopolysaccharide export system permease protein [K11720]
EUU25_01110: ABC transporter ATP-binding protein [K23184; EC 7.2.2.18]
